# Lipid metabolism > lipid droplet-associated activities > peroxygenase (CALEOSIN/CLO/PXG)

Organism: Erigeron canadensis
Source: MapMan bin assignment (PLAZA 5.0)

Genes assigned to this bin (5):
ECA232G5007, ECA233G3442, ECA234G2708, ECA234G2848, ECA248G3703

Identifier: 5.9.3
Parent bin: Lipid metabolism > lipid droplet-associated activities
